GMP biosynthesis via salvage pathway in Lacticaseibacillus sharpeae JCM 1186 = DSM 20505

Class: Purine metabolism. Proteins placed by automatic annotation (unreviewed entries).

Sub-pathway: GMP from guanine
Step 1 of 1: hypoxanthine phosphoribosyltransferase (EC 2.4.2.8). Genes: FC18_GL000166 (A0A0R1ZMH2)
  GMP + diphosphate = guanine + 5-phospho-alpha-D-ribose 1-diphosphate [RHEA:25424]
  IMP + diphosphate = hypoxanthine + 5-phospho-alpha-D-ribose 1-diphosphate [RHEA:17973]
